# Neuroactive ligand signaling - Crotalus tigris (Tiger rattlesnake)
KEGG pathway ctig04082
Organism: Crotalus tigris (Tiger rattlesnake) (Eukaryotes > Animals > Reptiles > Squamata)
Derived from the reference map by orthology, which does not show that the pathway is active here.
Class: Environmental Information Processing > Signaling molecules and interaction

Neuroactive ligand signaling is a process where receptors and ligands on the cell membrane initiate intracellular signaling pathways. It plays a crucial role in the development of various brain disorders.

[Interactions and regulation (reference wiring, genes placed by orthology)]
L-Glutamate is linked to GRM1/GRM5, GRM2 group (GRM2, GRM3, GRM4, GRM6, 120297712 [GRM8]), GRIN3A group (GRIN3A, GRIN3B, GRIN1, GRIN2A, GRIN2B, GRIN2C, GRIN2D), GRIA1 group (GRIA1, GRIA2, GRIA3, GRIA4), GRIK1 group (GRIK1, GRIK2, GRIK3, GRIK5, 120319541 [GRIK4]) and SLC1A1 group (SLC1A1, SLC1A2, SLC1A3, SLC1A7, 120305996 [SLC1A6], 120299523 [SLC1A7]) (relation type not given).
GRM1/GRM5 activates 120316041 [GNAQ] and GNAS.
120316041 [GNAQ] activates PLCB2 group (PLCB2, PLCB4, PLCB1, PLCB3).
PLCB2 group is linked to PRKCA/PRKCB/PRKCG via Diacylglycerol.
GNAS activates ADCY1 group (ADCY1, ADCY2, ADCY3, ADCY5, ADCY6, ADCY7, ADCY8, ADCY9, ADCY4).
ADCY1 group is linked to PRKACB/120309375 [PKA] via 3',5'-Cyclic AMP.
GRM2 group activates GNB5 group (GNB5, GNAI3, GNAI2, GNAO1, GNB1, GNB2, GNB3, GNG3, GNG4, GNG5, GNG7, GNG10, GNGT2, GNG13, GNG2, GNG12, GNB4, GNG8, 120299803 [GNAI], 120312374 [GNG11]).
GNB5 group inhibits ADCY1 group.
Calcium cation/Sodium cation is linked to GRIN3A group (relation type not given).
Sodium cation is linked to GRIA1 group (relation type not given).
L-Adrenaline/L-Noradrenaline is linked to ADRA1D/ADRA1A, ADRB1/ADRB2, ADRA2A/ADRA2B/120304034 [ADRA2A] and SLC6A2 (relation type not given).
ADRA1D/ADRA1A activates GNA11/120316041 [GNAQ].
GNA11/120316041 [GNAQ] activates PLCB2 group.
ADRA2A/ADRA2B/120304034 [ADRA2A] activates GNB5 group.
ADRB1/ADRB2 activates GNAS.
L-Adrenaline/L-Noradrenaline is linked to SLC18A2/SLC18A1 (relation type not given).
Sodium cation/Calcium cation is linked to GRIK1 group (relation type not given).
L-Glutamate is linked to SLC17A7/SLC17A6/SLC17A8 (relation type not given).
Histamine is linked to HRH1, HRH2 and HRH3/120312145 [HRH3] (relation type not given).
HRH3/120312145 [HRH3] activates GNB5 group.
HRH2 activates GNAS.
HRH1 activates GNA11/120316041 [GNAQ].
Histamine is linked to SLC18A2/SLC18A1 (relation type not given).
4-Aminobutanoate is linked to GABBR2/GABBR1, GABRA1 group (GABRA1, GABRB3, GABRB2, GABRD, GABRG2, GABRP, 120320180 [GABRB], 120317500 [GABRG], 120313254 [GABRQ]) and SLC6A1 group (SLC6A1, SLC6A13, 120310149 [SLC6A11], 120303743 [SLC6A12]) (relation type not given).
GABBR2/GABBR1 activates GNB5 group.
Glycine is linked to GLRA1/GLRA3 and SLC6A9/SLC6A5 (relation type not given).
Cl- is linked to GLRA1/GLRA3 (relation type not given).
4-Aminobutanoate is linked to SLC32A1/120298699 [SLC32A] (relation type not given).
ATP/ADP/UTP is linked to P2RY1 group (P2RY1, P2RY6, P2RY11, 120311611 [P2RY1], 120296885 [P2RY2], 120301298 [P2RY11]) (relation type not given).
P2RY1 group activates GNA11/120316041 [GNAQ].
ATP is linked to P2RY11/120301298 [P2RY11] (relation type not given).
P2RY11/120301298 [P2RY11] activates GNAS.
Acetylcholine is linked to CHRM3/CHRM5, CHRM2/CHRM4 and CHRNA3 group (CHRNA3, CHRNA4, CHRNA7, CHRNB2, CHRNB4, CHRNA6, 120311474 [CHRNA7], 120316946 [CHRNA7]) (relation type not given).
CHRM2/CHRM4 activates GNB5 group.
CHRM3/CHRM5 activates GNA11/120316041 [GNAQ].
Glycine is linked to SLC32A1/120298699 [SLC32A] (relation type not given).
ADP/UDP-glucose is linked to P2RY12/120314660 [P2RY13] (relation type not given).
P2RY12/120314660 [P2RY13] activates GNB5 group.
ATP is linked to P2RX2 group (P2RX2, P2RX3, P2RX4, P2RX5) (relation type not given).
ATP is linked to ADORA1 (relation type not given).
ADORA1 activates GNAS.
Adenosine is linked to ADORA2A/ADORA2B/120312048 [ADORA2A] (relation type not given).
ADORA2A/ADORA2B/120312048 [ADORA2A] activates GNB5 group.
Sodium cation/Calcium cation is linked to P2RX2 group (relation type not given).
ACHE is linked to CHAT via Choline.
CHAT is linked to SLC18A3 via Acetylcholine.
Sodium cation/Calcium cation is linked to CHRNA3 group (relation type not given).
POMC activates MC3R/MC4R.
MC3R/MC4R activates GNAS.
ATP is linked to SLC17A9 (relation type not given).
Dopamine is linked to DRD1, 120312871 [DRD5] and DRD2/DRD4 (relation type not given).
DRD1 activates 120316041 [GNAQ].
DRD2/DRD4 activates GNB5 group.
GNB5 group inhibits ADCY5.
120312871 [DRD5] activates GNAL/GNAS.
GNAL/GNAS activates ADCY5.
ADCY5 is linked to PRKACB/120309375 [PKA] via 3',5'-Cyclic AMP.
Dopamine is linked to SLC18A2/SLC18A1 (relation type not given).
AGRP inhibits MC3R/MC4R.
POMC activates OGFRL1 group (OGFRL1, OPRD1, OPRK1, OPRL1, OPRM1).
OGFRL1 group activates GNB5 group.
PDYN activates OGFRL1 group.
TAC1 activates 120299412 [TACR1].
120299412 [TACR1] activates GNA11/120316041 [GNAQ].
Serotonin is linked to HTR2A/HTR2B/120313197 [HTR2], HTR4 group (HTR4, HTR6, HTR7, 120319486 [HTR7]), HTR1D group (HTR1D, HTR1F, HTR1E, HTR1A, HTR1B, HTR5A), 120311296 [HTR3] and 120296835 [SLC6A4]/120316787 [SLC6A4] (relation type not given).
HTR1D group activates GNB5 group.
HTR4 group activates GNAS.
HTR2A/HTR2B/120313197 [HTR2] activates GNA11/120316041 [GNAQ].
TAC1 activates TACR2.
TACR2 activates GNA11/120316041 [GNAQ].
TAC3 activates TACR3.
TACR3 activates GNA11/120316041 [GNAQ].
Sodium cation is linked to 120311296 [HTR3] (relation type not given).
Serotonin is linked to SLC18A2/SLC18A1 (relation type not given).

[Genes]
CHAT (120307983): choline O-acetyltransferase [K00623; EC 2.3.1.6]
ACHE (120299740): acetylcholinesterase isoform X1 [K01049; EC 3.1.1.7]
PRKCA (120300008): protein kinase C alpha type [K02677; EC 2.7.11.13]
CHRM2 (120314374): muscarinic acetylcholine receptor M2 [K04130]
CHRM3 (120310248): muscarinic acetylcholine receptor M3 [K04131]
CHRM4 (120314250): muscarinic acetylcholine receptor M4 [K04132]
CHRM5 (120307183): muscarinic acetylcholine receptor M5 [K04133]
ADRA1A (120312875): alpha-1A adrenergic receptor [K04135]
ADRA1D (120310212): alpha-1D adrenergic receptor [K04137]
120304034: adrenergic receptor alpha-2A [K04138]
ADRA2A (120313039): adrenergic receptor alpha-2A [K04138]
ADRA2B (120299411): adrenergic receptor alpha-2B [K04139]
ADRB1 (120312256): beta-1 adrenergic receptor isoform X1 [K04141]
ADRB2 (120312076): beta-2 adrenergic receptor [K04142]
DRD1 (120311886): dopamine receptor D1 [K04144]
DRD2 (120311250): dopamine receptor D2 [K04145]
DRD4 (120298379): dopamine receptor D4 [K04147]
HRH1 (120307437): histamine receptor H1 [K04149]
HRH2 (120302286): histamine receptor H2 [K04150]
HRH3 (120309348): histamine receptor H3 [K04151]
120312145: histamine receptor H3 [K04151]
HTR1D (120300162): 5-hydroxytryptamine receptor 1 [K04153]
HTR1F (120303897): 5-hydroxytryptamine receptor 1 [K04153]
HTR1E (120307871): 5-hydroxytryptamine receptor 1 [K04153]
HTR1A (120317658): 5-hydroxytryptamine receptor 1 [K04153]
HTR1B (120318926): 5-hydroxytryptamine receptor 1 [K04153]
HTR2A (120300426): 5-hydroxytryptamine receptor 2 [K04157]
120313197: 5-hydroxytryptamine receptor 2 [K04157]
HTR2B (120320311): 5-hydroxytryptamine receptor 2 [K04157]
HTR4 (120312299): 5-hydroxytryptamine receptor 4 [K04160]
HTR5A (120310327): 5-hydroxytryptamine receptor 5 [K04161]
HTR6 (120313272): 5-hydroxytryptamine receptor 6 [K04162]
HTR7 (120304898): 5-hydroxytryptamine receptor 7 [K04163]
120319486: 5-hydroxytryptamine receptor 7 [K04163]
MC3R (120307906): melanocortin 3 receptor [K04201]
MC4R (120313865): melanocortin 4 receptor [K04202]
OPRD1 (120304050): delta-type opioid receptor [K04213]
OPRK1 (120311648): kappa-type opioid receptor [K04214]
OPRM1 (120314825): mu-type opioid receptor [K04215]
OPRL1 (120310230): nociceptin receptor [K04216]
120299412: tachykinin receptor 1 [K04222]
TACR2 (120306170): tachykinin receptor 2 [K04223]
TACR3 (120311323): tachykinin receptor 3 [K04224]
ADORA1 (120297018): adenosine receptor A1 [K04265]
ADORA2A (120297917): adenosine receptor A2a [K04266]
120312048: adenosine receptor A2a [K04266]
ADORA2B (120318840): adenosine receptor A2b [K04267]
120296885: P2Y purinoceptor 2 [K04269]
120311611: P2Y purinoceptor 1 [K04270]
P2RY1 (120314650): P2Y purinoceptor 1 [K04270]
P2RY6 (120317290): P2Y purinoceptor 6 [K04272]
P2RY12 (120314661): P2Y purinoceptor 12 [K04298]
PRKACB (120297855): cAMP-dependent protein kinase catalytic subunit beta isoform X1 [K04345; EC 2.7.11.11]
120309375: cAMP-dependent protein kinase catalytic subunit alpha-like [K04345; EC 2.7.11.11]
GNG12 (120301612): guanine nucleotide-binding protein G(I)/G(S)/G(O) subunit gamma-12 [K04347]
GNAO1 (120312708): guanine nucleotide-binding protein G(o) subunit alpha [K04534]
GNB1 (120319242): guanine nucleotide-binding protein G(I)/G(S)/G(T) subunit beta-1 [K04536]
GNB2 (120299730): guanine nucleotide-binding protein G(I)/G(S)/G(T) subunit beta-2 [K04537]
GNB4 (120313484): guanine nucleotide-binding protein subunit beta-4 [K04538]
GNB5 (120306399): guanine nucleotide-binding protein subunit beta-5 [K04539]
GNG3 (120317208): guanine nucleotide-binding protein G(I)/G(S)/G(O) subunit gamma-3 [K04540]
GNG4 (120312351): guanine nucleotide-binding protein G(I)/G(S)/G(O) subunit gamma-4 [K04541]
GNG5 (120297868): guanine nucleotide-binding protein G(I)/G(S)/G(O) subunit gamma-5 [K04542]
GNG7 (120299502): guanine nucleotide-binding protein G(I)/G(S)/G(O) subunit gamma-7 [K04543]
GNG8 (120299843): guanine nucleotide-binding protein G(I)/G(S)/G(O) subunit gamma-8 [K04544]
GNG10 (120301568): guanine nucleotide-binding protein G(I)/G(S)/G(O) subunit gamma-10 [K04545]
120312374: guanine nucleotide-binding protein G(I)/G(S)/G(O) subunit gamma-11 [K04546]
GNG13 (120320304): guanine nucleotide-binding protein G(I)/G(S)/G(O) subunit gamma-13 [K04547]
GNGT2 (120303522): guanine nucleotide-binding protein G(I)/G(S)/G(O) subunit gamma-T2 [K04549]
GRM1 (120309532): metabotropic glutamate receptor 1 [K04603]
GRM5 (120307810): metabotropic glutamate receptor 5 [K04604]
GRM2 (120307662): metabotropic glutamate receptor 2 [K04605]
GRM3 (120314455): metabotropic glutamate receptor 3 [K04606]
GRM4 (120306149): metabotropic glutamate receptor 4 [K04607]
GRM6 (120306636): metabotropic glutamate receptor 6 [K04608]
120297712: metabotropic glutamate receptor 8 [K04610]
GABBR2 (120301755): gamma-aminobutyric acid type B receptor [K04615]
GABBR1 (120315916): gamma-aminobutyric acid type B receptor [K04615]
GNAI3 (120298914): guanine nucleotide-binding protein G(i) subunit alpha [K04630]
120299803: guanine nucleotide-binding protein G(i) subunit alpha-1 [K04630]
GNAI2 (120303834): guanine nucleotide-binding protein G(i) subunit alpha-2 isoform X1 [K04630]
GNAS (120317707): guanine nucleotide-binding protein G(s) subunit alpha isoform X1 [K04632]
GNAL (120306278): guanine nucleotide-binding protein G(olf) subunit alpha [K04633]
120316041: guanine nucleotide-binding protein G(q) subunit alpha [K04634]
GNA11 (120297072): guanine nucleotide-binding protein subunit alpha-11 [K04635]
CHRNA3 (120305561): nicotinic acetylcholine receptor alpha-3 [K04805]
CHRNA4 (120304820): nicotinic acetylcholine receptor alpha-4 [K04806]
CHRNA6 (120311475): nicotinic acetylcholine receptor alpha-6 [K04808]
CHRNA7 (120306526): nicotinic acetylcholine receptor alpha-7 [K04809]
120311474: nicotinic acetylcholine receptor alpha-7 [K04809]
120316946: nicotinic acetylcholine receptor alpha-7 [K04809]
CHRNB2 (120317211): nicotinic acetylcholine receptor beta-2 [K04813]
CHRNB4 (120305522): nicotinic acetylcholine receptor beta-4 [K04815]
120311296: 5-hydroxytryptamine receptor 3 [K04819]
SLC6A1 (120310150): solute carrier family 6 (neurotransmitter transporter, GABA) member 1 [K05034]
SLC6A2 (120312101): solute carrier family 6 (neurotransmitter transporter, noradrenalin) member 2 [K05035]
120296835: sodium-dependent serotonin transporter-like isoform X1 [K05037]
120316787: sodium-dependent serotonin transporter-like isoform X1 [K05037]
SLC6A9 (120298905): solute carrier family 6 (neurotransmitter transporter, glycine) member 5/9 [K05038]
SLC6A5 (120304589): solute carrier family 6 (neurotransmitter transporter, glycine) member 5/9 [K05038]
120310149: solute carrier family 6 (neurotransmitter transporter, GABA) member 11 [K05044]
120303743: solute carrier family 6 (neurotransmitter transporter, betaine/GABA) member 12 [K05045]
SLC6A13 (120317492): solute carrier family 6 (neurotransmitter transporter, GABA) member 13 [K05046]
GABRA1 (120308116): gamma-aminobutyric acid receptor subunit alpha-1 [K05175]
GABRB3 (120307268): gamma-aminobutyric acid receptor subunit beta [K05181]
GABRB2 (120308086): gamma-aminobutyric acid receptor subunit beta [K05181]
120320180: gamma-aminobutyric acid receptor subunit beta [K05181]
GABRD (120319107): gamma-aminobutyric acid receptor subunit delta [K05184]
GABRG2 (120308127): gamma-aminobutyric acid receptor subunit gamma [K05186]
120317500: gamma-aminobutyric acid receptor subunit gamma [K05186]
GABRP (120301799): gamma-aminobutyric acid receptor subunit pi [K05189]
120313254: gamma-aminobutyric acid receptor subunit theta [K05192]
GLRA1 (120304793): glycine receptor alpha-1 [K05193]
GLRA3 (120310441): glycine receptor alpha-3 [K05195]
GRIA1 (120304795): glutamate receptor 1 [K05197]
GRIA2 (120313116): glutamate receptor 2 [K05198]
GRIA3 (120313574): glutamate receptor 3 [K05199]
GRIA4 (120298221): glutamate receptor 4 [K05200]
GRIK1 (120319736): glutamate receptor, ionotropic kainate 1 [K05201]
GRIK2 (120311850): glutamate receptor, ionotropic kainate 2 [K05202]
GRIK3 (120301556): glutamate receptor, ionotropic kainate 3 [K05203]
120319541: glutamate receptor, ionotropic kainate 4 [K05204]
GRIK5 (120311997): glutamate receptor, ionotropic kainate 5 [K05205]
GRIN1 (120308605): glutamate receptor ionotropic, NMDA 1 [K05208]
GRIN2A (120319260): glutamate receptor ionotropic, NMDA 2A [K05209]
GRIN2B (120304725): glutamate receptor ionotropic, NMDA 2B [K05210]
GRIN2C (120307762): glutamate receptor ionotropic, NMDA 2C [K05211]
GRIN2D (120304473): glutamate receptor ionotropic, NMDA 2D [K05212]
GRIN3A (120298422): glutamate receptor ionotropic, NMDA 3A [K05213]
GRIN3B (120303470): glutamate receptor ionotropic, NMDA 3B [K05214]
P2RX2 (120316740): P2X purinoceptor 2 [K05216]
P2RX3 (120306918): P2X purinoceptor 3 [K05217]
P2RX4 (120316797): P2X purinoceptor 4 [K05218]
P2RX5 (120298089): P2X purinoceptor 5 [K05219]
POMC (120309078): proopiomelanocortin [K05228]
AGRP (120312624): agouti related protein [K05231]
TAC1 (120307133): tachykinin 1 [K05239]
TAC3 (120302967): tachykinin 3 [K05240]
SLC1A1 (120317683): solute carrier family 1 (neuronal/epithelial high affinity glutamate transporter), member 1 [K05612]
SLC1A2 (120318007): solute carrier family 1 (glial high affinity glutamate transporter), member 2 [K05613]
SLC1A3 (120310023): solute carrier family 1 (glial high affinity glutamate transporter), member 3 [K05614]
120305996: solute carrier family 1 (high affinity glutamate/aspartate transporter), member 6 [K05617]
SLC1A7 (120297399): solute carrier family 1 (glutamate transporter), member 7 [K05618]
120299523: solute carrier family 1 (glutamate transporter), member 7 [K05618]
120312871: dopamine receptor D5 [K05840]
PLCB2 (120307675): 1-phosphatidylinositol 4,5-bisphosphate phosphodiesterase beta-2 [K05858; EC 3.1.4.11]
PLCB4 (120315294): 1-phosphatidylinositol 4,5-bisphosphate phosphodiesterase beta-4 isoform X1 [K05858; EC 3.1.4.11]
PLCB1 (120315307): 1-phosphatidylinositol 4,5-bisphosphate phosphodiesterase beta-1 isoform X1 [K05858; EC 3.1.4.11]
PLCB3 (120317177): 1-phosphatidylinositol 4,5-bisphosphate phosphodiesterase beta-3 [K05858; EC 3.1.4.11]
GNB3 (120306100): guanine nucleotide-binding protein G(I)/G(S)/G(T) subunit beta-3 [K07825]
GNG2 (120297836): guanine nucleotide-binding protein G(I)/G(S)/G(O) subunit gamma-2 [K07826]
ADCY1 (120312767): adenylate cyclase type 1 isoform X1 [K08041; EC 4.6.1.1]
ADCY2 (120301698): adenylate cyclase type 2 isoform X1 [K08042; EC 4.6.1.1]
ADCY3 (120309099): adenylate cyclase type 3 isoform X1 [K08043; EC 4.6.1.1]
ADCY4 (120314849): adenylate cyclase type 4 isoform X1 [K08044; EC 4.6.1.1]
ADCY5 (120311904): adenylate cyclase type 5 [K08045; EC 4.6.1.1]
ADCY6 (120302331): adenylate cyclase type 6 isoform X1 [K08046; EC 4.6.1.1]
ADCY7 (120312119): adenylate cyclase type 7 isoform X1 [K08047; EC 4.6.1.1]
ADCY8 (120304822): adenylate cyclase type 8 isoform X1 [K08048; EC 4.6.1.1]
ADCY9 (120315776): adenylate cyclase type 9 [K08049; EC 4.6.1.1]
SLC18A2 (120304399): MFS transporter, DHA1 family, solute carrier family 18 (vesicular amine transporter), member A1/2 [K08155]
SLC18A1 (120313928): MFS transporter, DHA1 family, solute carrier family 18 (vesicular amine transporter), member A1/2 [K08155]
P2RY11 (120301277): P2Y purinoceptor 11 [K08387]
120301298: P2Y purinoceptor 11 [K08387]
120314660: P2Y purinoceptor 13 [K08388]
SLC17A7 (120304526): MFS transporter, ACS family, solute carrier family 17 (sodium-dependent inorganic phosphate cotransporter), member 6/7/8 [K12302]
SLC17A6 (120308902): MFS transporter, ACS family, solute carrier family 17 (sodium-dependent inorganic phosphate cotransporter), member 6/7/8 [K12302]
SLC17A8 (120312834): MFS transporter, ACS family, solute carrier family 17 (sodium-dependent inorganic phosphate cotransporter), member 6/7/8 [K12302]
SLC17A9 (120314731): MFS transporter, ACS family, solute carrier family 17 (sodium-dependent inorganic phosphate cotransporter), member 9 [K12303]
SLC5A7 (120302834): solute carrier family 5 (high affinity choline transporter), member 7 [K14387]
120305824: solute carrier family 5 (high affinity choline transporter), member 7 [K14387]
SLC18A3 (120307978): MFS transporter, DHA1 family, solute carrier family 18 (vesicular acetylcholine transporter), member A3 [K14636]
120298699: solute carrier family 32 (vesicular inhibitory amino acid transporter) [K15015]
SLC32A1 (120299197): solute carrier family 32 (vesicular inhibitory amino acid transporter) [K15015]
PDYN (120300660): proenkephalin B (prodynorphin) [K15840]
PRKCB (120310838): protein kinase C beta type isoform X1 [K19662; EC 2.7.11.13]
PRKCG (120304480): protein kinase C gamma type isoform X1 [K19663; EC 2.7.11.13]
OGFRL1 (120309446): opioid growth factor receptor [K27951]
